Pathway: Two-component system - Mesomycoplasma lagogenitalium
KEGG pathway mlag02020
Organism: Mesomycoplasma lagogenitalium (Prokaryotes > Bacteria > Mycoplasmatota > Mesomycoplasma)
The steps and any description are KEGG's general ones. This genome's genes are matched to them by orthology.
Only part of this genome's gene assignments is listed here.
Class: Environmental Information Processing > Signal transduction

[Genes]
- dnaA (QEG99_00005): chromosomal replication initiator protein [K02313]
